# Protein biosynthesis > translation elongation > eEF1 aminoacyl-tRNA binding factor activity > eEF1B eEF1A-GDP-recycling complex > component eEF1B-gamma

Organism: Triticum turgidum
Source: MapMan bin assignment (PLAZA 5.0)

Genes assigned to this bin (4):
TRITD7Bv1G149730, TRITD6Bv1G090320, TRITD6Bv1G090330, TRITD7Av1G196720

Identifier: 17.5.1.2.2
Parent bin: Protein biosynthesis > translation elongation > eEF1 aminoacyl-tRNA binding factor activity > eEF1B eEF1A-GDP-recycling complex
